Protein neddylation in Dicrurus megarhynchus

Class: Protein modification. Proteins placed by automatic annotation (unreviewed entries).

Other members. Genes: Uba3 (DICMEG_R12141, A0A7K9ZZB1), Nae1 (DICMEG_R07229, A0A7L0A1X0)
